Organism: Homo sapiens

Components:
- BLM (RecQ-like DNA helicase BLM, UniProt P54132)
- PLA2G15 (Lysosomal phospholipase A and acyltransferase, UniProt Q8NCC3)

hu.MAP: huMAP3_02008.1
Evidence: machine learning method evidence used in automatic assertion (ECO:0008004)

Complex: Predicted complex BLM-PLA2G15
Complex Portal accession: CPX-23277